Organism: Coffea canephora
Source: MapMan bin assignment (PLAZA 5.0)

Genes assigned to this bin (3):
- Cc00_g20280
- Cc01_g11700
- Cc10_g02210

MapMan bin: Solute transport > primary active transport > V-type ATPase complex > membrane V0 subcomplex > subunit a
Identifier: 24.1.1.1.1
Parent bin: Solute transport > primary active transport > V-type ATPase complex > membrane V0 subcomplex
